Protein modification > phosphorylation > TKL protein kinase superfamily > protein kinase (DLSV)
Eragrostis curvula, MapMan bin assignment (PLAZA 5.0)

Identifier: 18.4.1.46
Parent bin: Protein modification > phosphorylation > TKL protein kinase superfamily

Genes assigned to this bin (40):
EJB05_00378, EJB05_00963, EJB05_01167, EJB05_01398, EJB05_04962, EJB05_17836, EJB05_27271, EJB05_27287, EJB05_28259, EJB05_28389, EJB05_28597, EJB05_28598, EJB05_28604, EJB05_28611, EJB05_28620, EJB05_29302, EJB05_29346, EJB05_29360, EJB05_29379, EJB05_29382, EJB05_29387, EJB05_29395, EJB05_29397, EJB05_29399, EJB05_29400,
EJB05_29402, EJB05_36294, EJB05_37021, EJB05_37321, EJB05_47543, EJB05_49457, EJB05_52305, EJB05_53906, EJB05_54352, EJB05_54353, EJB05_55492, EJB05_56264, EJB05_57355, EJB05_57581, EJB05_57750
